Organism: Anaeromicropila populeti. Proteins placed by automatic annotation (unreviewed entries).

Sub-pathway: formate from pyruvate
Step 1 of 1: formate C-acetyltransferase (EC 2.3.1.54). Genes: SAMN05661086_00104 (A0A1I6HMM0)
  formate + acetyl-CoA = pyruvate + CoA [RHEA:11844]

Pathway: pyruvate fermentation (fermentation) in Anaeromicropila populeti.
